# Protein homeostasis > ubiquitin-proteasome system > ubiquitin-fold protein conjugation > SUMO conjugation (sumoylation) > SUMO E3 ligase activities

Organism: Brassica napus
Source: MapMan bin assignment (PLAZA 5.0)

Protein homeostasis > ubiquitin-proteasome system > ubiquitin-fold protein conjugation > SUMO conjugation (sumoylation) > SUMO E3 ligase activities > E3 ligase (SIZ1) (5):
A06p21480, A10p17640, C02p11710, C03p69900, C09p53040

Protein homeostasis > ubiquitin-proteasome system > ubiquitin-fold protein conjugation > SUMO conjugation (sumoylation) > SUMO E3 ligase activities > E3 ligase (HPY2/NSE2) (2):
C05p52080, A05p34300

Identifier: 19.2.2.2.4
Parent bin: Protein homeostasis > ubiquitin-proteasome system > ubiquitin-fold protein conjugation > SUMO conjugation (sumoylation)
Child terms with annotated genes: Protein homeostasis > ubiquitin-proteasome system > ubiquitin-fold protein conjugation > SUMO conjugation (sumoylation) > SUMO E3 ligase activities > E3 ligase (SIZ1) (5); Protein homeostasis > ubiquitin-proteasome system > ubiquitin-fold protein conjugation > SUMO conjugation (sumoylation) > SUMO E3 ligase activities > E3 ligase (HPY2/NSE2) (2)
